Vitamin B12 metabolism in Dermacoccus nishinomiyaensis DSM 20448
Subsystem of AGORA2 Dermacoccus nishinomiyaensis DSM 20448, a genome-scale metabolic model of Dermacoccus nishinomiyaensis DSM 20448, version 2.01. It holds 29 reactions and 19 genes.

- ATP + Cobinamide + proton <-> Adenosyl cobinamide + triphosphate(5-) in the cytosol. Cobinamide adenyltransferase (EC 2.5.1.17), encoded by g.244937.CDS.1645. MetaNetX MNXR81868.
- Adenosyl cobinamide + ATP -> Adenosyl cobinamide phosphate + ADP + proton in the cytosol. Adenosyl cobinamide kinase (EC 2.7.1.156), encoded by g.244937.CDS.1776. MetaNetX MNXR81559.
- Adenosyl cobinamide phosphate + GTP + proton -> Adenosine-GDP-cobinamide + Diphosphate in the cytosol. Adenosyl cobinamide phosphate guanyltransferase (EC 2.7.1.156), encoded by g.244937.CDS.1776. MetaNetX MNXR356.
- Adenosine-GDP-cobinamide + N1-(alpha-D-ribosyl)-5,6-dimethylbenzimidazole -> Adenosylcobalamin + GMP + proton in the cytosol. Adenosylcobalamin 5-phosphate synthase (EC 3.1.3.73), encoded by g.244937.CDS.1932. MetaNetX MNXR81563.
- Adenosyl cobinamide + GTP -> Adenosyl cobinamide phosphate + GDP + proton in the cytosol. Adenosyl cobinamide kinase (GTP) (EC 2.7.1.156), encoded by g.244937.CDS.1776. MetaNetX MNXR85460.
- S-Adenosyl-L-methionine + cobalt-precorrin 2 -> S-Adenosyl-L-homocysteine + cobalt-precorrin 3 + proton in the cytosol. precorrin-2 C20-methyltransferase (EC 2.1.1.130), encoded by g.244937.CDS.1474. MetaNetX MNXR82029.
- S-Adenosyl-L-methionine + Precorrin 1 <-> S-Adenosyl-L-homocysteine + dihydrosirohydrochlorin in the cytosol. S adenosyl L methionine precorrin 1 C methyltransferase, encoded by g.244937.CDS.2054 or g.244937.CDS.813 or g.244937.CDS.1518. MetaNetX MNXR6043.
- S-Adenosyl-L-methionine + Uroporphyrinogen III <-> S-Adenosyl-L-homocysteine + proton + Precorrin 1 in the cytosol. S adenosyl L methionine uroporphyrinogen III C methyltransferase, encoded by g.244937.CDS.1518 or g.244937.CDS.2054 or g.244937.CDS.813. MetaNetX MNXR5475.
- S-Adenosyl-L-methionine + dihydrosirohydrochlorin -> S-Adenosyl-L-homocysteine + proton + Precorrin 3 A in the cytosol. precorrin-2 C20-methyltransferase (EC 2.1.1.130), encoded by g.244937.CDS.1474. MetaNetX MNXR4115.
- proton + 0.5 O2 + Precorrin 3 A -> Precorrin 3B in the cytosol. Cobalamin biosynthesis protein CobG (EC 1.14.13.83), encoded by g.244937.CDS.1555. MetaNetX MNXR84093.
- S-Adenosyl-L-methionine + Precorrin 3B -> S-Adenosyl-L-homocysteine + 3 proton + Precorrin 4 in the cytosol. precorrin-3B C17-methyltransferase (EC 2.1.1.131), encoded by g.244937.CDS.1474. MetaNetX MNXR4114.
- S-Adenosyl-L-methionine + Precorrin 4 -> S-Adenosyl-L-homocysteine + proton + Precorrin 5 in the cytosol. precorrin-4 C11-methyltransferase (EC 2.1.1.133), encoded by g.244937.CDS.1075. MetaNetX MNXR4113.
- S-Adenosyl-L-methionine + Water + Precorrin 5 -> Acetate + S-Adenosyl-L-homocysteine + proton + Precorrin 6A in the cytosol. Precorrin 5 <=> Precorrin 6X (EC 2.1.1.152), encoded by g.244937.CDS.1772. MetaNetX MNXR4564.
- proton + Nicotinamide adenine dinucleotide phosphate - reduced + Precorrin 6A -> Nicotinamide adenine dinucleotide phosphate + Precorrin 6B in the cytosol. precorrin-6A reductase (EC 1.3.1.54), encoded by g.244937.CDS.947. MetaNetX MNXR83575.
- 2 S-Adenosyl-L-methionine + Precorrin 6B -> 2 S-Adenosyl-L-homocysteine + Carbon dioxide + 2 proton + Precorrin 8 in the cytosol. precorrin-6Y C5,15-methyltransferase (decarboxylating) (EC 2.1.1.132), encoded by g.244937.CDS.1013 or g.244937.CDS.1013. MetaNetX MNXR82040.
- proton + Precorrin 8 -> Hydrogenobyrinate in the cytosol. precorrin-8X methylmutase (EC 5.4.1.2), encoded by g.244937.CDS.1576 or g.244937.CDS.1097. MetaNetX MNXR83577.
- S-Adenosyl-L-methionine + cobalt-precorrin 3 -> S-Adenosyl-L-homocysteine + cobalt-precorrin 4 in the cytosol. precorrin-3B C17-methyltransferase (EC 2.1.1.131), encoded by g.244937.CDS.1474. MetaNetX MNXR68567.
- S-Adenosyl-L-methionine + cobalt-precorrin 4 -> S-Adenosyl-L-homocysteine + cobalt-precorrin 5 + proton in the cytosol. precorrin-4 C11-methyltransferase (EC 2.1.1.133), encoded by g.244937.CDS.1075. MetaNetX MNXR68568.
- cobalt-precorrin 6 + proton + Nicotinamide adenine dinucleotide phosphate - reduced -> cobalt-dihydro-precorrin 6 + Nicotinamide adenine dinucleotide phosphate in the cytosol. precorrin-6A reductase (EC 1.3.1.54), encoded by g.244937.CDS.947. MetaNetX MNXR82030.
- 2 S-Adenosyl-L-methionine + cobalt-dihydro-precorrin 6 -> 2 S-Adenosyl-L-homocysteine + Carbon dioxide + cobalt-precorrin 8 + proton in the cytosol. precorrin-6Y C5,15-methyltransferase (decarboxylating) (EC 2.1.1.132), encoded by g.244937.CDS.1013. MetaNetX MNXR71639.
- cobalt-precorrin 8 <-> Cobyrinate in the cytosol. precorrin-8X methylmutase (EC 5.4.1.2), encoded by g.244937.CDS.1576 or g.244937.CDS.1097. MetaNetX MNXR82041.
- 2 Cob(II)yrinate a,c diamide + Nicotinamide adenine dinucleotide - reduced -> 2 Cob(I)yrinate a,c diamide + proton + Nicotinamide adenine dinucleotide in the cytosol. cob(II)yrinic acid a,c-diamide reductase (EC 1.16.8.1), encoded by g.244937.CDS.1334. MetaNetX MNXR71302.
- ATP + Cob(I)yrinate a,c diamide + proton -> Adenosyl cobyrinate diamide + triphosphate(5-) in the cytosol. cob(I)yrinic acid a,c-diamide adenosyltransferase (EC 2.5.1.17), encoded by g.244937.CDS.1645. MetaNetX MNXR82082.
- Adenosyl cobyrinate diamide + 4 ATP + 4 L-glutamine + 4 Water -> adenosyl-cobyric acid + 4 ADP + 4 L-glutamate + 4 proton + 4 hydrogenphosphate in the cytosol. adenosylcobyric acid synthase (glutamine-hydrolysing) (EC 6.3.5.10), encoded by g.244937.CDS.1921. MetaNetX MNXR81554.
- adenosyl-cobyric acid + 1-Aminopropan-2-ol + ATP -> Adenosyl cobinamide + ADP + proton + hydrogenphosphate in the cytosol. adenosylcobinamide-phosphate synthase (EC 6.3.1.10), encoded by g.244937.CDS.972. MetaNetX MNXR81553.
- adenosyl-cobyric acid + D-1-Aminopropan-2-ol O-phosphate + ATP -> Adenosyl cobinamide phosphate + ADP + proton + hydrogenphosphate in the cytosol. adenosylcobinamide-phosphate synthase (EC 6.3.1.10), encoded by g.244937.CDS.972. MetaNetX MNXR469.
- N1-(5-Phospho-alpha-D-ribosyl)-5,6-dimethylbenzimidazole + Water -> hydrogenphosphate + N1-(alpha-D-ribosyl)-5,6-dimethylbenzimidazole in the cytosol. alpha-ribazole 5-phosphate phosphatase (EC 3.1.3.-), no gene assigned. MetaNetX MNXR4671.
- Fe2+ + sirohydrochlorin -> 3 proton + Siroheme in the cytosol. sirohydrochlorin ferrochelatase (EC 2.1.1.107, 1.3.1.76, 4.99.1.4), encoded by g.244937.CDS.679 or g.244937.CDS.1518 or g.244937.CDS.813. MetaNetX MNXR69900.
- proton + L-Threonine O-3-phosphate -> D-1-Aminopropan-2-ol O-phosphate + Carbon dioxide in the cytosol. threonine-phosphate decarboxylase (EC 4.1.1.81), encoded by g.244937.CDS.1424. MetaNetX MNXR5061.